Glutamine biosynthesis I

Organism: Arachis ipaensis
Source: Plant Reactome R-AIP-1119293; GO: L-glutamine biosynthetic process (GO:1901704)

Inferred computationally, by protein orthology, from the curated rice pathway; names of forms and residue numbers follow that pathway's proteins.

Parent pathway: Amino acid biosynthesis

Steps (the source gives no order):

Reaction 1: Formation of L-Gln from L-Glu in cytosol
Inputs: NH3 + ATP + L-Glu
Outputs: ADP + L-Gln + Pi
Compartment: cytosol
Catalyst: Homologues of glutamate-ammonia ligase, glutamine synthetase activity (EC 6.3.1.2)
Where:
  L-Glu = L-glutamate(1-)
  L-Gln = L-glutamine zwitterion
  Homologues of glutamate-ammonia ligase = any of Araip.74N1T, Araip.T9T6I
Leads on, in another pathway, to: L-glutamine+2-oxaloglutarate+ 2 reduced ferredoxins->2 L-glutamate+2 oxidized ferredoxins (in Glutamate biosynthesis V); glutamate synthesis (NADH dependent) plastidic (in Glutamate biosynthesis IV)

Reaction 2: Formation of L-Gln from L-Glu in plastid
Inputs: ATP + L-Glu + NH3
Outputs: ADP + L-Gln + Pi
Compartment: plastid stroma
Catalyst: Homologues of glutamate-ammonia ligase, glutamine synthetase activity (EC 6.3.1.2)
Leads on, in another pathway, to: Conversion of L-Gln to L-Glu catalyzed by NADH-GOGAT (in Ammonia assimilation cycle); Conversion of L-Gln to L-Glu catalyzed by Fd-GOGAT (in Ammonia assimilation cycle)

Members (4): Araip.74N1T, Araip.91947, Araip.T9T6I, Araip.UL2GU